AMP biosynthesis via de novo pathway in Aurantimonas manganoxydans SI85-9A1

Class: Purine metabolism. Proteins placed by automatic annotation (unreviewed entries).

Sub-pathway: AMP from IMP
Step 1 of 2: adenylosuccinate synthase (EC 6.3.4.4). Genes: purA (SI859A1_00896, Q1YJV1)
  IMP + L-aspartate + GTP = N(6)-(1,2-dicarboxyethyl)-AMP + GDP + phosphate + 2 H(+) [RHEA:15753]
Step 2 of 2: adenylosuccinate lyase (EC 4.3.2.2). Genes: SI859A1_01179 (Q1YE96)
  N(6)-(1,2-dicarboxyethyl)-AMP = fumarate + AMP [RHEA:16853]
  (2S)-2-[5-amino-1-(5-phospho-beta-D-ribosyl)imidazole-4-carboxamido]succinate = 5-amino-1-(5-phospho-beta-D-ribosyl)imidazole-4-carboxamide + fumarate [RHEA:23920]
